Organism: Runella aurantiaca. Proteins placed by automatic annotation (unreviewed entries).

Member: 3-deoxy-8-phosphooctulonate synthase (EC 2.5.1.55). Genes: DVG78_24470 (A0A369I0K6)
  D-arabinose 5-phosphate + phosphoenolpyruvate + H2O = 3-deoxy-alpha-D-manno-2-octulosonate-8-phosphate + phosphate [RHEA:14053]

Pathway: lipopolysaccharide biosynthesis (bacterial outer membrane biogenesis) in Runella aurantiaca.
